KBase model GCF_000192845.1: Inositol phosphate metabolism
Organism: Sphingobacterium sp. 21
4 reactions and 3 genes.
The model file names no subsystems; reactions are grouped by the subsystem or pathway that their identifiers have in BiGG, VMH, KEGG or MetaCyc, so a group may be only a fragment of its pathway.

reaction | equation | compartment | EC | gene rule | PMID
1D-myo-Inositol 1-phosphate phosphohydrolase | H2O + Inositol 1-phosphate -> Phosphate + L-Inositol | cytosol | 3.1.3.25 | SPH21_RS18035 | -
myo-Inositol-1-phosphate synthase | Inositol 1-phosphate <-> D-glucose-6-phosphate | cytosol | - | SPH21_RS25130 | -
1D-myo-Inositol 4-phosphate phosphohydrolase | H2O + Inositol 4-phosphate -> Phosphate + L-Inositol | cytosol | 3.1.3.25 | SPH21_RS18035 | -
2,4,6/3,5-Pentahydroxycyclohexanone hydro-lyase | 2-Inosose -> H2O + DKDI | cytosol | 4.2.1.44 | SPH21_RS03115 | -

Genes: SPH21_RS18035, SPH21_RS25130, SPH21_RS03115